Pentose phosphate pathway in Bhargavaea cecembensis DSE10

Class: Carbohydrate degradation. Proteins placed by automatic annotation (unreviewed entries).

Sub-pathway: D-glyceraldehyde 3-phosphate and beta-D-fructose 6-phosphate from D-ribose 5-phosphate and D-xylulose 5-phosphate (non-oxidative stage)
Step 2 of 3: transaldolase (EC 2.2.1.2). Genes: tal (C772_00200, M7NL66)
  D-sedoheptulose 7-phosphate + D-glyceraldehyde 3-phosphate = D-erythrose 4-phosphate + beta-D-fructose 6-phosphate [RHEA:17053]
